Receptor: CD1D
Organism: Canis lupus familiaris

Ligands in cell-cell communication lists:
CEACAM20: listed by ConnectomeDB2025; inferred from the human pair; PMID 24104458